L-arginine biosynthesis in Vibrio gigantis

Class: Amino-acid biosynthesis. Proteins placed by automatic annotation (unreviewed entries).

Sub-pathway: L-ornithine from N(2)-acetyl-L-ornithine (linear)
Step 1 of 1: acetylornithine deacetylase (EC 3.5.1.16). Genes: argE (F4W18_18190, A0A5M9NEZ2)
  N(2)-acetyl-L-ornithine + H2O = L-ornithine + acetate [RHEA:15941]

Sub-pathway: N(2)-acetyl-L-ornithine from L-glutamate
Step 1 of 4: amino-acid N-acetyltransferase (EC 2.3.1.1). Genes: argA (F4W18_23235, A0A5M9N8W5)
  L-glutamate + acetyl-CoA = N-acetyl-L-glutamate + CoA + H(+) [RHEA:24292]
Step 2 of 4: acetylglutamate kinase (EC 2.7.2.8). Genes: argB (F4W18_18200, A0A5M9NBG1)
  N-acetyl-L-glutamate + ATP = N-acetyl-L-glutamyl 5-phosphate + ADP [RHEA:14629]
Step 3 of 4: N-acetyl-gamma-glutamyl-phosphate reductase (EC 1.2.1.38). Genes: argC (F4W18_18195, A0A5M9NE64)
  N-acetyl-L-glutamate 5-semialdehyde + phosphate + NADP(+) = N-acetyl-L-glutamyl 5-phosphate + NADPH + H(+) [RHEA:21588]
Step 4 of 4: acetylornithine transaminase (EC 2.6.1.11). Genes: argD (F4W18_18330, A0A5M9NBM5)
  N(2)-acetyl-L-ornithine + 2-oxoglutarate = N-acetyl-L-glutamate 5-semialdehyde + L-glutamate [RHEA:18049]

Sub-pathway: carbamoyl phosphate from bicarbonate
Step 1 of 1: carbamoyl-phosphate synthase (glutamine-hydrolyzing) (EC 6.3.5.5). Genes: carA (F4W18_21580, A0A5M9N8N8)
  hydrogencarbonate + L-glutamine + 2 ATP + H2O = carbamoyl phosphate + L-glutamate + 2 ADP + phosphate + 2 H(+) [RHEA:18633]
  L-glutamine + H2O = L-glutamate + NH4(+) [RHEA:15889]
Step 1 of 1: carbamoyl-phosphate synthase (glutamine-hydrolyzing) (EC 6.3.5.5); carbamoyl-phosphate synthase (ammonia) (EC 6.3.4.16). Genes: carB (F4W18_21585, A0A5M9N4C1)
  hydrogencarbonate + L-glutamine + 2 ATP + H2O = carbamoyl phosphate + L-glutamate + 2 ADP + phosphate + 2 H(+) [RHEA:18633]
  hydrogencarbonate + NH4(+) + 2 ATP = carbamoyl phosphate + 2 ADP + phosphate + 2 H(+) [RHEA:18029]

Sub-pathway: L-arginine from L-ornithine and carbamoyl phosphate
Step 2 of 3: argininosuccinate synthase (EC 6.3.4.5). Genes: argG (F4W18_18205, A0A5M9NBH3)
  L-citrulline + L-aspartate + ATP = 2-(N(omega)-L-arginino)succinate + AMP + diphosphate + H(+) [RHEA:10932]
Step 3 of 3: argininosuccinate lyase (EC 4.3.2.1). Genes: argH (F4W18_18210, A0A5M9NEN4)
  2-(N(omega)-L-arginino)succinate = fumarate + L-arginine [RHEA:24020]

Not placed at a step:
Other members. Genes: argR (F4W18_23665, A0A5M9N2Y7), argR (F4W18_17980, A0A5M9NBJ7)
